Pathway: Fatty acid biosynthesis - Proteiniclasticum sp. QWL-01
KEGG pathway proq00061
Organism: Proteiniclasticum sp. QWL-01 (Prokaryotes > Bacteria > Clostridia > Proteiniclasticum)
Derived from the reference map by orthology, which does not show that the pathway is active here.
Class: Metabolism > Lipid metabolism

Fatty acid biosynthesis, elongation (module M00083, complete in this genome)
Step 1: Acetyl-[acyl-carrier protein] + Malonyl-[acyl-carrier protein] => Acetoacetyl-[acp]. Acetyl-[acyl-carrier protein] + Malonyl-[acyl-carrier protein] <=> Acetoacetyl-[acp] + CO2 + Acyl-carrier protein (R04355, EC 2.3.1.179). Catalysed by 3-oxoacyl-[acyl-carrier-protein] synthase II: fabF (P6M73_09080).
Step 2: Acetoacetyl-[acp] <=> (3R)-3-Hydroxybutanoyl-[acyl-carrier protein]. (3R)-3-Hydroxybutanoyl-[acyl-carrier protein] + NADP+ <=> Acetoacetyl-[acp] + NADPH + H+ (R04533, EC 1.1.1.100). Catalysed by 3-oxoacyl-[acyl-carrier protein] reductase: fabG (P6M73_09075), P6M73_09555.
Step 3: (3R)-3-Hydroxybutanoyl-[acyl-carrier protein] <=> But-2-enoyl-[acyl-carrier protein]. (3R)-3-Hydroxybutanoyl-[acyl-carrier protein] <=> But-2-enoyl-[acyl-carrier protein] + H2O (R04428, EC 4.2.1.59). Catalysed by 3-hydroxyacyl-[acyl-carrier-protein] dehydratase: fabZ (P6M73_09090).
Step 4: But-2-enoyl-[acyl-carrier protein] <=> Butyryl-[acp]. Butyryl-[acp] + NAD+ <=> But-2-enoyl-[acyl-carrier protein] + NADH + H+ (R04429, EC 1.3.1.9). Catalysed by enoyl-[acyl-carrier protein] reductase / trans-2-enoyl-CoA reductase (NAD+): fabV (P6M73_05665).
Step 5: Butyryl-[acp] + Malonyl-[acyl-carrier protein] => 3-Oxohexanoyl-[acp]. Butyryl-[acp] + Malonyl-[acyl-carrier protein] <=> 3-Oxohexanoyl-[acp] + CO2 + Acyl-carrier protein (R04952, EC 2.3.1.179). Catalysed by 3-oxoacyl-[acyl-carrier-protein] synthase II: fabF.
Step 6: 3-Oxohexanoyl-[acp] <=> (3R)-3-Hydroxyhexanoyl-[acyl-carrier protein]. (3R)-3-Hydroxyhexanoyl-[acyl-carrier protein] + NADP+ <=> 3-Oxohexanoyl-[acp] + NADPH + H+ (R04953, EC 1.1.1.100). Catalysed by 3-oxoacyl-[acyl-carrier protein] reductase: fabG, P6M73_09555.
Step 7: (3R)-3-Hydroxyhexanoyl-[acyl-carrier protein] <=> trans-Hex-2-enoyl-[acp]. (3R)-3-Hydroxyhexanoyl-[acyl-carrier protein] <=> trans-Hex-2-enoyl-[acp] + H2O (R04954, EC 4.2.1.59). Catalysed by 3-hydroxyacyl-[acyl-carrier-protein] dehydratase: fabZ.
Step 8: trans-Hex-2-enoyl-[acp] <=> Hexanoyl-[acp]. Hexanoyl-[acp] + NAD+ <=> trans-Hex-2-enoyl-[acp] + NADH + H+ (R04955, EC 1.3.1.9). Catalysed by enoyl-[acyl-carrier protein] reductase / trans-2-enoyl-CoA reductase (NAD+): fabV.
Step 9: Hexanoyl-[acp] + Malonyl-[acyl-carrier protein] => 3-Oxooctanoyl-[acp]. Hexanoyl-[acp] + Malonyl-[acyl-carrier protein] <=> 3-Oxooctanoyl-[acp] + CO2 + Acyl-carrier protein (R04957, EC 2.3.1.179). Catalysed by 3-oxoacyl-[acyl-carrier-protein] synthase II: fabF.
Step 10: 3-Oxooctanoyl-[acp] <=> (3R)-3-Hydroxyoctanoyl-[acyl-carrier protein]. (3R)-3-Hydroxyoctanoyl-[acyl-carrier protein] + NADP+ <=> 3-Oxooctanoyl-[acp] + NADPH + H+ (R04536, EC 1.1.1.100). Catalysed by 3-oxoacyl-[acyl-carrier protein] reductase: fabG, P6M73_09555.
Step 11: (3R)-3-Hydroxyoctanoyl-[acyl-carrier protein] <=> trans-Oct-2-enoyl-[acp]. (3R)-3-Hydroxyoctanoyl-[acyl-carrier protein] <=> trans-Oct-2-enoyl-[acp] + H2O (R04537, EC 4.2.1.59). Catalysed by 3-hydroxyacyl-[acyl-carrier-protein] dehydratase: fabZ.
Step 12: trans-Oct-2-enoyl-[acp] <=> Octanoyl-[acp]. Octanoyl-[acp] + NAD+ <=> trans-Oct-2-enoyl-[acp] + NADH + H+ (R04958, EC 1.3.1.9). Catalysed by enoyl-[acyl-carrier protein] reductase / trans-2-enoyl-CoA reductase (NAD+): fabV.
Step 13: Octanoyl-[acp] + Malonyl-[acyl-carrier protein] => 3-Oxodecanoyl-[acp]. Octanoyl-[acp] + Malonyl-[acyl-carrier protein] <=> 3-Oxodecanoyl-[acp] + CO2 + Acyl-carrier protein (R04960, EC 2.3.1.179). Catalysed by 3-oxoacyl-[acyl-carrier-protein] synthase II: fabF.
Step 14: 3-Oxodecanoyl-[acp] <=> (3R)-3-Hydroxydecanoyl-[acyl-carrier protein]. (3R)-3-Hydroxydecanoyl-[acyl-carrier protein] + NADP+ <=> 3-Oxodecanoyl-[acp] + NADPH (R04534, EC 1.1.1.100). Catalysed by 3-oxoacyl-[acyl-carrier protein] reductase: fabG, P6M73_09555.
Step 15: (3R)-3-Hydroxydecanoyl-[acyl-carrier protein] <=> trans-Dec-2-enoyl-[acp]. (3R)-3-Hydroxydecanoyl-[acyl-carrier protein] <=> trans-Dec-2-enoyl-[acp] + H2O (R04535, EC 4.2.1.59). Catalysed by 3-hydroxyacyl-[acyl-carrier-protein] dehydratase: fabZ.
Step 16: trans-Dec-2-enoyl-[acp] <=> Decanoyl-[acp]. Decanoyl-[acp] + NAD+ <=> trans-Dec-2-enoyl-[acp] + NADH + H+ (R04961, EC 1.3.1.9). Catalysed by enoyl-[acyl-carrier protein] reductase / trans-2-enoyl-CoA reductase (NAD+): fabV.
Step 17: Decanoyl-[acp] + Malonyl-[acyl-carrier protein] => 3-Oxododecanoyl-[acp]. Decanoyl-[acp] + Malonyl-[acyl-carrier protein] <=> 3-Oxododecanoyl-[acp] + CO2 + Acyl-carrier protein (R04963, EC 2.3.1.179). Catalysed by 3-oxoacyl-[acyl-carrier-protein] synthase II: fabF.
Step 18: 3-Oxododecanoyl-[acp] <=> (3R)-3-Hydroxydodecanoyl-[acyl-carrier protein]. (3R)-3-Hydroxydodecanoyl-[acyl-carrier protein] + NADP+ <=> 3-Oxododecanoyl-[acp] + NADPH + H+ (R04964, EC 1.1.1.100). Catalysed by 3-oxoacyl-[acyl-carrier protein] reductase: fabG, P6M73_09555.
Step 19: (3R)-3-Hydroxydodecanoyl-[acyl-carrier protein] <=> trans-Dodec-2-enoyl-[acp]. (3R)-3-Hydroxydodecanoyl-[acyl-carrier protein] <=> trans-Dodec-2-enoyl-[acp] + H2O (R04965, EC 4.2.1.59). Catalysed by 3-hydroxyacyl-[acyl-carrier-protein] dehydratase: fabZ.
Step 20: trans-Dodec-2-enoyl-[acp] <=> Dodecanoyl-[acyl-carrier protein]. Dodecanoyl-[acyl-carrier protein] + NAD+ <=> trans-Dodec-2-enoyl-[acp] + NADH + H+ (R04724, EC 1.3.1.9). Catalysed by enoyl-[acyl-carrier protein] reductase / trans-2-enoyl-CoA reductase (NAD+): fabV.
Step 21: Dodecanoyl-[acyl-carrier protein] + Malonyl-[acyl-carrier protein] => 3-Oxotetradecanoyl-[acp]. Dodecanoyl-[acyl-carrier protein] + Malonyl-[acyl-carrier protein] <=> 3-Oxotetradecanoyl-[acp] + CO2 + Acyl-carrier protein (R04726, EC 2.3.1.179). Catalysed by 3-oxoacyl-[acyl-carrier-protein] synthase II: fabF.
Step 22: 3-Oxotetradecanoyl-[acp] <=> (3R)-3-Hydroxytetradecanoyl-[acyl-carrier protein]. (3R)-3-Hydroxytetradecanoyl-[acyl-carrier protein] + NADP+ <=> 3-Oxotetradecanoyl-[acp] + NADPH + H+ (R04566, EC 1.1.1.100). Catalysed by 3-oxoacyl-[acyl-carrier protein] reductase: fabG, P6M73_09555.
Step 23: (3R)-3-Hydroxytetradecanoyl-[acyl-carrier protein] <=> trans-Tetradec-2-enoyl-[acp]. (3R)-3-Hydroxytetradecanoyl-[acyl-carrier protein] <=> trans-Tetradec-2-enoyl-[acp] + H2O (R04568, EC 4.2.1.59). Catalysed by 3-hydroxyacyl-[acyl-carrier-protein] dehydratase: fabZ.
Step 24: trans-Tetradec-2-enoyl-[acp] <=> Tetradecanoyl-[acp]. Tetradecanoyl-[acp] + NAD+ <=> trans-Tetradec-2-enoyl-[acp] + NADH + H+ (R04966, EC 1.3.1.9). Catalysed by enoyl-[acyl-carrier protein] reductase / trans-2-enoyl-CoA reductase (NAD+): fabV.
Step 25: Tetradecanoyl-[acp] + Malonyl-[acyl-carrier protein] => 3-Oxohexadecanoyl-[acp]. Tetradecanoyl-[acp] + Malonyl-[acyl-carrier protein] <=> 3-Oxohexadecanoyl-[acp] + CO2 + Acyl-carrier protein (R04968, EC 2.3.1.179). Catalysed by 3-oxoacyl-[acyl-carrier-protein] synthase II: fabF.
Step 26: 3-Oxohexadecanoyl-[acp] <=> (3R)-3-Hydroxypalmitoyl-[acyl-carrier protein]. (3R)-3-Hydroxypalmitoyl-[acyl-carrier protein] + NADP+ <=> 3-Oxohexadecanoyl-[acp] + NADPH + H+ (R04543, EC 1.1.1.100). Catalysed by 3-oxoacyl-[acyl-carrier protein] reductase: fabG, P6M73_09555.
Step 27: (3R)-3-Hydroxypalmitoyl-[acyl-carrier protein] <=> trans-Hexadec-2-enoyl-[acp]. (3R)-3-Hydroxypalmitoyl-[acyl-carrier protein] <=> trans-Hexadec-2-enoyl-[acp] + H2O (R04544, EC 4.2.1.59). Catalysed by 3-hydroxyacyl-[acyl-carrier-protein] dehydratase: fabZ.
Step 28: trans-Hexadec-2-enoyl-[acp] <=> Hexadecanoyl-[acp]. Hexadecanoyl-[acp] + NAD+ <=> trans-Hexadec-2-enoyl-[acp] + NADH + H+ (R04969, EC 1.3.1.9). Catalysed by enoyl-[acyl-carrier protein] reductase / trans-2-enoyl-CoA reductase (NAD+): fabV.

Fatty acid biosynthesis, initiation (module M00082, complete in this genome)
Step 1: Acetyl-CoA <=> Malonyl-CoA. ATP + Acetyl-CoA + HCO3- <=> ADP + Orthophosphate + Malonyl-CoA (R00742, EC 6.4.1.2). Catalysed by acetyl-CoA carboxylase, biotin carboxylase subunit: P6M73_09095; acetyl-CoA carboxylase carboxyl transferase subunit alpha: P6M73_09105; acetyl-CoA carboxylase carboxyl transferase subunit beta: accD (P6M73_09100); acetyl-CoA carboxylase biotin carboxyl carrier protein: P6M73_09085.
Step 2: Malonyl-CoA => Malonyl-[acyl-carrier protein]. Malonyl-CoA + Acyl-carrier protein <=> CoA + Malonyl-[acyl-carrier protein] (R01626, EC 2.3.1.39). Catalysed by [acyl-carrier-protein] S-malonyltransferase: P6M73_09070.
Step 3: From the substrate of step 1: Acetyl-CoA => Acetyl-[acyl-carrier protein]. Reaction R01624. No gene is listed for this step.
Step 4: Acetyl-[acyl-carrier protein] + Malonyl-[acyl-carrier protein] => Acetoacetyl-[acp]. Reaction R04355 (fabF), as in step 1 of module M00083.
  Alternative to steps 3-4: Acetyl-CoA + Malonyl-[acyl-carrier protein] => Acetoacetyl-[acp]. Acetyl-CoA + Malonyl-[acyl-carrier protein] <=> Acetoacetyl-[acp] + CoA + CO2 (R10707, EC 2.3.1.180). Catalysed by 3-oxoacyl-[acyl-carrier-protein] synthase III: P6M73_09060.

Further reactions
  Acyl-[acyl-carrier protein] + Malonyl-[acyl-carrier protein] => 3-Oxoacyl-[acyl-carrier protein]. Acyl-[acyl-carrier protein] + Malonyl-[acyl-carrier protein] <=> 3-Oxoacyl-[acyl-carrier protein] + CO2 + Acyl-carrier protein (R02768, EC 2.3.1.179). Catalysed by 3-oxoacyl-[acyl-carrier-protein] synthase II: fabF.
  3-Oxoacyl-[acyl-carrier protein] <=> (3R)-3-Hydroxyacyl-[acyl-carrier protein]. (3R)-3-Hydroxyacyl-[acyl-carrier protein] + NADP+ <=> 3-Oxoacyl-[acyl-carrier protein] + NADPH + H+ (R02767, EC 1.1.1.100). Catalysed by 3-oxoacyl-[acyl-carrier protein] reductase: fabG, P6M73_09555.
  (3R)-3-Hydroxyacyl-[acyl-carrier protein] <=> trans-2,3-Dehydroacyl-[acyl-carrier protein]. (3R)-3-Hydroxyacyl-[acyl-carrier protein] <=> trans-2,3-Dehydroacyl-[acyl-carrier protein] + H2O (R10208, EC 4.2.1.59). Catalysed by 3-hydroxyacyl-[acyl-carrier-protein] dehydratase: fabZ.
  trans-2,3-Dehydroacyl-[acyl-carrier protein] <=> Acyl-[acyl-carrier protein]. Acyl-[acyl-carrier protein] + NAD+ <=> trans-2,3-Dehydroacyl-[acyl-carrier protein] + NADH + H+ (R01403, EC 1.3.1.9). Catalysed by enoyl-[acyl-carrier protein] reductase / trans-2-enoyl-CoA reductase (NAD+): fabV.
  Hexadecanoyl-[acp] + Malonyl-[acyl-carrier protein] => 3-Oxostearoyl-[acp]. Hexadecanoyl-[acp] + Malonyl-[acyl-carrier protein] <=> 3-Oxostearoyl-[acp] + Acyl-carrier protein + CO2 (R07762, EC 2.3.1.179). Catalysed by 3-oxoacyl-[acyl-carrier-protein] synthase II: fabF.
  3-Oxostearoyl-[acp] <=> (3R)-3-Hydroxyoctadecanoyl-[acyl-carrier protein]. 3-Oxostearoyl-[acp] + NADPH + H+ <=> (3R)-3-Hydroxyoctadecanoyl-[acyl-carrier protein] + NADP+ (R07763, EC 1.1.1.100). Catalysed by 3-oxoacyl-[acyl-carrier protein] reductase: fabG, P6M73_09555.
  (3R)-3-Hydroxyoctadecanoyl-[acyl-carrier protein] <=> (2E)-Octadecenoyl-[acp]. (3R)-3-Hydroxyoctadecanoyl-[acyl-carrier protein] <=> (2E)-Octadecenoyl-[acp] + H2O (R07764, EC 2.3.1.-, 4.2.1.-). Catalysed by 3-hydroxyacyl-[acyl-carrier-protein] dehydratase: fabZ.

Compounds on the reference map, across all species
Acetyl-CoA; Malonyl-CoA; Palmitoyl-CoA; Acyl-[acyl-carrier protein]; Acyl-carrier protein; Hexadecanoic acid; Malonate; Long-chain fatty acid; 3-Oxoacyl-[acyl-carrier protein]; trans-2,3-Dehydroacyl-[acyl-carrier protein]; (9Z)-Octadecenoic acid; Oleoyl-[acyl-carrier protein]; Malonyl-[acyl-carrier protein]; (3R)-3-Hydroxyacyl-[acyl-carrier protein]; Octadecanoic acid; Decanoic acid; Dodecanoic acid; Long-chain acyl-CoA; Acetyl-[acyl-carrier protein]; Octadecanoyl-[acyl-carrier protein]; cis-Dec-3-enoyl-[acp]; But-2-enoyl-[acyl-carrier protein]; (3R)-3-Hydroxybutanoyl-[acyl-carrier protein]; (3R)-3-Hydroxydecanoyl-[acyl-carrier protein]; (3R)-3-Hydroxyoctanoyl-[acyl-carrier protein]; (3R)-3-Hydroxypalmitoyl-[acyl-carrier protein]; (3R)-3-Hydroxytetradecanoyl-[acyl-carrier protein]; Dodecanoyl-[acyl-carrier protein]; Acetoacetyl-[acp]; Butyryl-[acp]; 3-Oxohexanoyl-[acp]; (3R)-3-Hydroxyhexanoyl-[acyl-carrier protein]; trans-Hex-2-enoyl-[acp]; Hexanoyl-[acp]; 3-Oxooctanoyl-[acp]; trans-Oct-2-enoyl-[acp]; Octanoyl-[acp]; 3-Oxodecanoyl-[acp]; trans-Dec-2-enoyl-[acp]; Decanoyl-[acp]; 3-Oxododecanoyl-[acp]; (3R)-3-Hydroxydodecanoyl-[acyl-carrier protein]; trans-Dodec-2-enoyl-[acp]; 3-Oxotetradecanoyl-[acp]; trans-Tetradec-2-enoyl-[acp]; Tetradecanoyl-[acp]; 3-Oxohexadecanoyl-[acp]; trans-Hexadec-2-enoyl-[acp]; Hexadecanoyl-[acp]; Octanoic acid; Tetradecanoic acid; (9Z)-Hexadecenoic acid; 3-Oxostearoyl-[acp]; (3R)-3-Hydroxyoctadecanoyl-[acyl-carrier protein]; (2E)-Octadecenoyl-[acp]; Hexadecenoyl-[acyl-carrier protein]; Long-chain acyl-[acyl-carrier protein]; n-7 Unsaturated acyl-[acyl-carrier protein]

Modules complete in this genome
  Fatty acid biosynthesis, initiation (M00082)
  Fatty acid biosynthesis, elongation (M00083)

Related pathways
  Citrate cycle (TCA cycle); Fatty acid degradation; beta-Alanine metabolism; Glycerolipid metabolism; Glycerophospholipid metabolism; Pyruvate metabolism; Lipoic acid metabolism
